Protein modification > glycosylation > N-linked glycosylation > dolichol-phosphate-linked oligosaccharide precursor assembly > flippase (RFT1)
Chenopodium quinoa, MapMan bin assignment (PLAZA 5.0)

Identifier: 18.1.1.4.12
Parent bin: Protein modification > glycosylation > N-linked glycosylation > dolichol-phosphate-linked oligosaccharide precursor assembly

Genes assigned to this bin (2):
- AUR62009833
- AUR62038145
